Alkane degradation in Pseudomonas caspiana

Class: Hydrocarbon metabolism. Proteins placed by automatic annotation (unreviewed entries).

Other members. Genes: AUC60_24330 (A0A1Y3NUG2)
